5-phospho-alpha-D-ribose 1-diphosphate biosynthesis in Schwartzia succinivorans DSM 10502

Class: Metabolic intermediate biosynthesis. Proteins placed by automatic annotation (unreviewed entries).

Sub-pathway: 5-phospho-alpha-D-ribose 1-diphosphate from D-ribose 5-phosphate (route I)
Step 1 of 1: ribose-phosphate diphosphokinase (EC 2.7.6.1). Genes: prs (SAMN02745190_00595, A0A1M4UB68)
  D-ribose 5-phosphate + ATP = 5-phospho-alpha-D-ribose 1-diphosphate + AMP + H(+) [RHEA:15609]

Not placed at a step:
Member: phosphopentomutase (EC 5.4.2.7). Genes: deoB (SAMN02745190_02013, A0A1M4ZGX8)
  alpha-D-ribose 1-phosphate = D-ribose 5-phosphate [RHEA:18793]
  2-deoxy-alpha-D-ribose 1-phosphate = 2-deoxy-D-ribose 5-phosphate [RHEA:27658]
